Organism: Malikia spinosa. Proteins placed by automatic annotation (unreviewed entries).

Member: aconitate hydratase (EC 4.2.1.3); 2-methylisocitrate dehydratase (EC 4.2.1.99). Genes: acnB (C6P61_12070, A0A2S9KCK6)
  citrate = D-threo-isocitrate [RHEA:10336]
  (2S,3R)-3-hydroxybutane-1,2,3-tricarboxylate = 2-methyl-cis-aconitate + H2O [RHEA:17941]

Pathway: propanoate degradation (organic acid metabolism) in Malikia spinosa.
